L-homocysteine biosynthesis in Blumeria hordei DH14

Class: Amino-acid biosynthesis. Proteins placed by automatic annotation (unreviewed entries).

Sub-pathway: L-homocysteine from S-adenosyl-L-homocysteine
Step 1 of 1: adenosylhomocysteinase (EC 3.13.2.1). Genes: BGHDH14_bgh03066 (N1JCS3)
  S-adenosyl-L-homocysteine + H2O = L-homocysteine + adenosine [RHEA:21708]
